5-phospho-alpha-D-ribose 1-diphosphate biosynthesis in Lynx pardinus

Class: Metabolic intermediate biosynthesis. Proteins placed by automatic annotation (unreviewed entries).

Other members. Genes: LYPA_23C001042 (A0A485MKE7), LYPA_23C009979 (A0A485N582)
